Organism: Corchorus capsularis
Source: CcapsularisCyc enzyme list, placed on PMN pathways by enzyme name (computationally predicted pathway/genome database)

Reaction steps:
1. H+ + trans-cinnamate + dioxygen + NADPH => H2O + NADP+ + 2-coumarate (EC 1.14.13.14)
   no enzyme is linked to this step in the database
2. UDP-α-D-glucose + 2-coumarate => H+ + trans-β-D-glucosyl-2-hydroxycinnamate + UDP (EC 2.4.1.114)
   enzyme: o-coumarate glucosyltransferase, encoded by CCACVL1_16993, CCACVL1_16994, CCACVL1_16995
3. trans-β-D-glucosyl-2-hydroxycinnamate => cis-β-D-glucosyl-2-hydroxycinnamate (EC 5.2.1)
   no enzyme is linked to this step in the database
4. cis-β-D-glucosyl-2-hydroxycinnamate + H2O => coumarinate + D-glucopyranose (EC 3.2.1.21)
   no enzyme is linked to this step in the database
5. H+ + coumarinate => coumarin + H2O (spontaneous)

Genes (3): CCACVL1_16993, CCACVL1_16994, CCACVL1_16995

Pathway name: coumarin biosynthesis (via 2-coumarate)

Identifier: PWY-5176
Pathway class: Coumarins Biosynthesis
Linked pathways: trans-cinnamate -> phenylpropanoid biosynthesis, initial reactions
Evidence in the reference record: experimental
References: PMID 15579073, 16472213, 15579072, 4153528, 13917373, 16661155, 14458750, 13753452, 5921806, 16656000, 5836500, 16662108, 13673026

Summary (from the reference record of this pathway):
ARACYC The presence of this pathway in Arabidopsis has been inferred based on the observation of o- and p-coumarate in Arabidopsis metabolite profilies (Sumner, personal communication). METACYC General background: A widespread group of phenolics in plants termed coumarins constitute lactones of phenylpropanoids with a 2H-benzopyran-2-one nucleus. At least 1000 natural occurring coumarins, among them about 300 simple coumarins have been found in many families of higher plants with an especially high number of structural variations encountered in the Apiaceae. The biosynthesis of the simplest member described in this pathway, i.e. coumarin represents both the specific compound and serves as an eponym of the entire compound class. Coumarin belongs to the most common coumarins in plants. The numerous pharmacological and physiological effects of coumarin and its more complex derivatives such as the furanocoumarins and prenylated coumarins have drawn significant interest of researchers across different scientific areas. Coumarins are known to exhibit anti-inflammatory as well as antioxidant activities and often serve as model compounds for synthetic drugs [PMID 15579073] [PMID 16472213]. Moreover, extensive research into their pharmacological and therapeutic properties for many years has resulted in the acknowledgment of their therapeutic role in the treatment of cancer [PMID 15579072]. About the pathway: In contrast to most of the coumarins, which are biosynthesized through 4-coumaric acid and umbelliferone, the formation of coumarin occurs via 2-coumaric acid [PMID 4153528]. In general phenylalanine and trans-cinnamic acid are considered the precursor for the coumarin biosynthesis but Stoker [PMID 13917373] also reported the formation of coumarin from cis-cinnamic acid. Although free coumarin is found in small amounts in plants their β-glucoside(s) is the predominant accumulating compound. The corresponding glucosyltransferase has been partially purified from and characterized in Melilotus alba [PMID 16661155]. Interestingly, the formed trans-2-coumarate β-D-glucoside was not accepted as substrate for the subsequent β-glucosidase reaction. The enzyme only catalyzed the cis-isomer, i.e. coumarinic acid β-D-glucoside (also referred to as bound coumarin - [PMID 14458750]) forming coumarinate [PMID 13753452]. The way the isomerization occurs is not entirely resolved. While there is strong evidence that the trans-cis isomerization occurs spontaneously by means of UV-light [PMID 5921806] [PMID 16656000] the existence of a light-induced isomerase enzyme system has not been ruled out. Stoker [PMID 5836500] presented evidence for the involvement of an isomerase system in this process and found that plants kept in daylight or in the dark did not significantly differ with regard to the amount of coumarin. The last step of the pathway is the spontaneous lactonization of coumarinate forming coumarin. The typical 'hay' smell of coumarin is only found when plants are wounded. It has been established that the glucosylated coumarins accumulate in the vacuole while the β-glucosidase is located to the extraplasmatic space [PMID 16662108]. Hence, the physical contact of the enzyme and its substrate (coumarin glucosides) only occurs after the breakup of the cell and its organelles. Coumarin itself is not a dead end product but is rather readily further metabolized [PMID 13673026].
